Protein modification > phosphorylation > TKL protein kinase superfamily > URK kinase families > protein kinase (URK-3)
Glycine max, MapMan bin assignment (PLAZA 5.0)

Identifier: 18.4.1.29.3
Parent bin: Protein modification > phosphorylation > TKL protein kinase superfamily > URK kinase families

Genes assigned to this bin (2):
- LOC100779880 (probably inactive receptor-like protein kinase At2g46850)
- LOC100810557 (probably inactive receptor-like protein kinase At2g46850)
